Transport, Inner Membrane in Legionella anisa FDAARGOS 200
Subsystem of EMBL GEMs Legionella anisa FDAARGOS 200, a genome-scale metabolic model of Legionella anisa FDAARGOS 200. It holds 127 reactions and 49 genes.
The model file names no subsystems; reactions are grouped by the subsystem or pathway that their identifiers have in BiGG, VMH, KEGG or MetaCyc, so a group may be only a fragment of its pathway.

1. 1,2 diacylglycerol transport via flipping (periplasm to cytoplasm, n-C12:0) (12DGR120tipp)
   1,2-Diacyl-sn-glycerol (didodecanoyl, n-C12:0) [periplasm] => 1,2-Diacyl-sn-glycerol (didodecanoyl, n-C12:0) [cytosol]

2. 1,2 diacylglycerol transport via flipping (periplasm to cytoplasm, n-C14:0) (12DGR140tipp)
   1,2-Diacyl-sn-glycerol (ditetradecanoyl, n-C14:0) [periplasm] => 1,2-Diacyl-sn-glycerol (ditetradecanoyl, n-C14:0) [cytosol]

3. 1,2 diacylglycerol transport via flipping (periplasm to cytoplasm, n-C14:1) (12DGR141tipp)
   1,2-Diacyl-sn-glycerol (ditetradec-7-enoyl, n-C14:1) [periplasm] => 1,2-Diacyl-sn-glycerol (ditetradec-7-enoyl, n-C14:1) [cytosol]

4. 1,2 diacylglycerol transport via flipping (periplasm to cytoplasm, n-C16:1) (12DGR161tipp)
   1,2-Diacyl-sn-glycerol (dihexadec-9-enoyl, n-C16:1) [periplasm] => 1,2-Diacyl-sn-glycerol (dihexadec-9-enoyl, n-C16:1) [cytosol]

5. 1,2 diacylglycerol transport via flipping (periplasm to cytoplasm, n-C18:0) (12DGR180tipp)
   1,2-Diacyl-sn-glycerol (dioctadecanoyl, n-C18:0) [periplasm] => 1,2-Diacyl-sn-glycerol (dioctadecanoyl, n-C18:0) [cytosol]

6. 1,2 diacylglycerol transport via flipping (periplasm to cytoplasm, n-C18:1) (12DGR181tipp)
   1,2-Diacyl-sn-glycerol (dioctadec-11-enoyl, n-C18:1) [periplasm] => 1,2-Diacyl-sn-glycerol (dioctadec-11-enoyl, n-C18:1) [cytosol]

7. 2-Acyl-sn-glycero-3-phosphoethanolamine (n-C12:0) transporter via facilitated diffusion (periplasm) (2AGPE120tipp)
   2-Acyl-sn-glycero-3-phosphoethanolamine (n-C12:0) [periplasm] => 2-Acyl-sn-glycero-3-phosphoethanolamine (n-C12:0) [cytosol]

8. 2-Acyl-sn-glycero-3-phosphoethanolamine (n-C14:0) transporter via facilitated diffusion (periplasm) (2AGPE140tipp)
   2-Acyl-sn-glycero-3-phosphoethanolamine (n-C14:0) [periplasm] => 2-Acyl-sn-glycero-3-phosphoethanolamine (n-C14:0) [cytosol]

9. 2-Acyl-sn-glycero-3-phosphoethanolamine (n-C14:1) transporter via facilitated diffusion (periplasm) (2AGPE141tipp)
   2-Acyl-sn-glycero-3-phosphoethanolamine (n-C14:1) [periplasm] => 2-Acyl-sn-glycero-3-phosphoethanolamine (n-C14:1) [cytosol]

10. 2-Acyl-sn-glycero-3-phosphoethanolamine (n-C16:1) transporter via facilitated diffusion (periplasm) (2AGPE161tipp)
   2-Acyl-sn-glycero-3-phosphoethanolamine (n-C16:1) [periplasm] => 2-Acyl-sn-glycero-3-phosphoethanolamine (n-C16:1) [cytosol]

11. 2-Acyl-sn-glycero-3-phosphoethanolamine (n-C18:1) transporter via facilitated diffusion (periplasm) (2AGPE181tipp)
   2-Acyl-sn-glycero-3-phosphoethanolamine (n-C18:1) [periplasm] => 2-Acyl-sn-glycero-3-phosphoethanolamine (n-C18:1) [cytosol]

12. 2-Acyl-sn-glycero-3-phosphoglycerol (n-C12:0) transporter via facilitated diffusion (periplasm) (2AGPG120tipp)
   2-Acyl-sn-glycero-3-phosphoglycerol (n-C12:0) [periplasm] => 2-Acyl-sn-glycero-3-phosphoglycerol (n-C12:0) [cytosol]

13. 2-Acyl-sn-glycero-3-phosphoglycerol (n-C14:0) transporter via facilitated diffusion (periplasm) (2AGPG140tipp)
   2-Acyl-sn-glycero-3-phosphoglycerol (n-C14:0) [periplasm] => 2-Acyl-sn-glycero-3-phosphoglycerol (n-C14:0) [cytosol]

14. 2-Acyl-sn-glycero-3-phosphoglycerol (n-C14:1) transporter via facilitated diffusion (periplasm) (2AGPG141tipp)
   2-Acyl-sn-glycero-3-phosphoglycerol (n-C14:1) [periplasm] => 2-Acyl-sn-glycero-3-phosphoglycerol (n-C14:1) [cytosol]

15. 2-Acyl-sn-glycero-3-phosphoglycerol (n-C16:0) transporter via facilitated diffusion (periplasm) (2AGPG160tipp)
   2-Acyl-sn-glycero-3-phosphoglycerol (n-C16:0) [periplasm] => 2-Acyl-sn-glycero-3-phosphoglycerol (n-C16:0) [cytosol]

16. 2-Acyl-sn-glycero-3-phosphoglycerol (n-C16:1) transporter via facilitated diffusion (periplasm) (2AGPG161tipp)
   2-Acyl-sn-glycero-3-phosphoglycerol (n-C16:1) [periplasm] => 2-Acyl-sn-glycero-3-phosphoglycerol (n-C16:1) [cytosol]

17. 2-Acyl-sn-glycero-3-phosphoglycerol (n-C18:0) transporter via facilitated diffusion (periplasm) (2AGPG180tipp)
   2-Acyl-sn-glycero-3-phosphoglycerol (n-C18:0) [periplasm] => 2-Acyl-sn-glycero-3-phosphoglycerol (n-C18:0) [cytosol]

18. 2-Acyl-sn-glycero-3-phosphoglycerol (n-C18:1) transporter via facilitated diffusion (periplasm) (2AGPG181tipp)
   2-Acyl-sn-glycero-3-phosphoglycerol (n-C18:1) [periplasm] => 2-Acyl-sn-glycero-3-phosphoglycerol (n-C18:1) [cytosol]

19. 2-oxobutanoate transport out via proton symport (periplasm) (2OBUTt2ipp)
   2-Oxobutanoate [cytosol] + H+ [cytosol] => H+ [periplasm] + 2-Oxobutanoate [periplasm]

20. 3,4DHBZ1t LPAREN pp RPAREN (3_4DHBZ1t_pp)
   H+ [periplasm] + 3,4-Dihydroxybenzoate [periplasm] <=> H+ [cytosol] + 3,4-Dihydroxybenzoate [cytosol]
   Genes: DLD14_RS08590 [WP_019235450_1]

21. 4-hydroxybenzoaldehyde transport in via proton symport  (periplasm) (4HBALDt2pp)
   H+ [periplasm] + 4-Hydroxybenzaldehyde [periplasm] => H+ [cytosol] + 4-Hydroxybenzaldehyde [cytosol]

22. 4 hydroxyphenylacetate transport in via proton symport periplasm (4HOXPACt2pp)
   H+ [periplasm] + 4-Hydroxyphenylacetate [periplasm] => H+ [cytosol] + 4-Hydroxyphenylacetate [cytosol]
   Genes: DLD14_RS15430 [WP_019234262_1] or DLD14_RS11665 [WP_040521939_1]

23. Acetate reversible transport via proton symport (periplasm) (ACt2rpp)
   Acetate [periplasm] + H+ [periplasm] <=> Acetate [cytosol] + H+ [cytosol]
   Genes: dctA [WP_019234963_1]

24. Adenine transport via proton symport (reversible) (periplasm) (ADEt2rpp)
   Adenine [periplasm] + H+ [periplasm] <=> Adenine [cytosol] + H+ [cytosol]
   Genes: DLD14_RS09555 [WP_019233147_1]

25. L-arabinose transport via proton symport (periplasm) (ARBt2rpp)
   L-Arabinose [periplasm] + H+ [periplasm] <=> L-Arabinose [cytosol] + H+ [cytosol]
   Genes: DLD14_RS04770 [WP_019234077_1]

26. L-asparagine reversible transport via proton symport (periplasm) (ASNt2rpp)
   L-Asparagine [periplasm] + H+ [periplasm] <=> L-Asparagine [cytosol] + H+ [cytosol]

27. Arsenite transporter via sodium antiport (periplasm) (ASO3t4pp)
   Arsenite [cytosol] + Sodium [periplasm] => Sodium [cytosol] + Arsenite [periplasm]
   Genes: WP_058388676.1

28. Aspartate transport via proton symport (2 H) (periplasm) (ASPt2_2pp)
   L-Aspartate [periplasm] + 2 H+ [periplasm] => L-Aspartate [cytosol] + 2 H+ [cytosol]
   Genes: dctA [WP_019234963_1]

29. Butanol transport via proton symport (periplasm) (BTOHt2rpp)
   H+ [periplasm] + Butanol [periplasm] <=> H+ [cytosol] + Butanol [cytosol]

30. Benzaldehyde transport in via proton symport (periplasm) (BZALt2pp)
   H+ [periplasm] + Benzaldehyde [periplasm] => H+ [cytosol] + Benzaldehyde [cytosol]

31. Benzoate transport in via proton symport (periplasm) (BZt1pp)
   H+ [periplasm] + Benzoate [periplasm] => H+ [cytosol] + Benzoate [cytosol]
   Genes: dctA [WP_019234963_1]

32. Calcium transport via ABC system (periplasm) (CA2abcpp), EC 3.6.3.8
   ATP [cytosol] + H2O [cytosol] + Calcium [periplasm] => ADP [cytosol] + Calcium [cytosol] + H+ [cytosol] + Phosphate [cytosol]
   Genes: WP_014845097.1

33. Catechol transport via diffusion   periplasm (CATECHOLtpp)
   Catechol [periplasm] <=> Catechol [cytosol]

34. Cadmium (Cd+2) transport out via proton antiport (periplasm) (CD2t4pp)
   Cadmium [cytosol] + H+ [periplasm] + Potassium [periplasm] => H+ [cytosol] + Potassium [cytosol] + Cadmium [periplasm]
   Genes: (DLD14_RS15150 [WP_019234320_1] and DLD14_RS00265 [WP_019235627_1] and DLD14_RS00260 [WP_019235628_1] and DLD14_RS00255 [WP_019235629_1]) or (DLD14_RS15150 [WP_019234320_1] and DLD14_RS00215 [WP_019235637_1] and WP_058388663.1 and WP_058388664.1)

35. CO2 transporter via diffusion (periplasm) (CO2tpp)
   CO2 [periplasm] <=> CO2 [cytosol]
   Genes: none (spontaneous)

36. Cobalt transport out via proton antiporter (periplasm) (COBALTt4pp)
   Co2+ [cytosol] + H+ [periplasm] + Potassium [periplasm] => H+ [cytosol] + Potassium [cytosol] + Co2+ [periplasm]
   Genes: (DLD14_RS15150 [WP_019234320_1] and DLD14_RS00265 [WP_019235627_1] and DLD14_RS00260 [WP_019235628_1] and DLD14_RS00255 [WP_019235629_1]) or (DLD14_RS15150 [WP_019234320_1] and DLD14_RS00215 [WP_019235637_1] and WP_058388663.1 and WP_058388664.1)

37. L-carnitine outward transport (H+ antiport) (CRNt2rpp)
   L-Carnitine [periplasm] + H+ [periplasm] <=> L-Carnitine [cytosol] + H+ [cytosol]
   Genes: DLD14_RS04795 [WP_019234083_1] or DLD14_RS00745 [WP_019234483_1]

38. Copper transport via ABC system (periplasm) (CUabcpp), EC 3.6.3.4
   ATP [cytosol] + H2O [cytosol] + Cu2+ [periplasm] => ADP [cytosol] + Cu2+ [cytosol] + H+ [cytosol] + Phosphate [cytosol]
   Genes: DLD14_RS14045 [WP_019235533_1]

39. D-alanine transport in via proton symport (periplasm) (DALAt2pp)
   D-Alanine [periplasm] + H+ [periplasm] => D-Alanine [cytosol] + H+ [cytosol]
   Genes: DLD14_RS10625 [WP_019232381_1]

40. Ethanol reversible transport via diffusion (periplasm) (ETOHtrpp)
   Ethanol [periplasm] <=> Ethanol [cytosol]
   Genes: none (spontaneous)

41. Fatty-acid--CoA ligase (isobutanoate transport via vectoral Co-A coupling) (FACOAL40It2pp)
   ATP [cytosol] + CoA [cytosol] + H+ [periplasm] + Isobutyrate [periplasm] => AMP [cytosol] + H+ [cytosol] + Diphosphate [cytosol] + Isobutyryl-CoA [cytosol]

42. Formaldehyde transport via diffusion (periplasm) (FALDtpp)
   Formaldehyde [periplasm] <=> Formaldehyde [cytosol]
   Genes: none (spontaneous)

43. Iron (III) transport via ABC system (GTP) (periplasm) (FE3Gabcpp)
   GTP [cytosol] + H2O [cytosol] + Fe3+ [periplasm] => Fe3+ [cytosol] + GDP [cytosol] + H+ [cytosol] + Phosphate [cytosol]
   Genes: hflX [WP_019232693_1]

44. Fumarate transport via proton symport (2 H) (periplasm) (FUMt2_2pp)
   Fumarate [periplasm] + 2 H+ [periplasm] => Fumarate [cytosol] + 2 H+ [cytosol]
   Genes: dctA [WP_019234963_1]

45. Sn-glycerol-3-phosphocholine transport via ABC system (periplasm) (G3PCabcpp)
   ATP [cytosol] + H2O [cytosol] + Sn-Glycero-3-phosphocholine [periplasm] => ADP [cytosol] + Sn-Glycero-3-phosphocholine [cytosol] + H+ [cytosol] + Phosphate [cytosol]
   Genes: DLD14_RS09970 [WP_019233067_1] and ugpE [WP_019233068_1] and DLD14_RS09960 [WP_019233069_1] and DLD14_RS05510 [WP_019234789_1]

46. Sn-glycerol-3-phosphoethanolamine transport via ABC system (periplasm) (G3PEabcpp)
   ATP [cytosol] + H2O [cytosol] + Sn-Glycero-3-phosphoethanolamine [periplasm] => ADP [cytosol] + Sn-Glycero-3-phosphoethanolamine [cytosol] + H+ [cytosol] + Phosphate [cytosol]
   Genes: DLD14_RS09970 [WP_019233067_1] and ugpE [WP_019233068_1] and DLD14_RS09960 [WP_019233069_1] and DLD14_RS05510 [WP_019234789_1]

47. Sn-glycerol-3-phosphoglycerol transport via ABC system (periplasm) (G3PGabcpp)
   ATP [cytosol] + H2O [cytosol] + Glycerophosphoglycerol [periplasm] => ADP [cytosol] + Glycerophosphoglycerol [cytosol] + H+ [cytosol] + Phosphate [cytosol]
   Genes: DLD14_RS09970 [WP_019233067_1] and ugpE [WP_019233068_1] and DLD14_RS09960 [WP_019233069_1] and DLD14_RS05510 [WP_019234789_1]

48. Sn-glycerol-3-phosphoethanolamine transport via ABC system (periplasm) (G3PIabcpp)
   ATP [cytosol] + H2O [cytosol] + Sn-Glycero-3-phospho-1-inositol [periplasm] => ADP [cytosol] + Sn-Glycero-3-phospho-1-inositol [cytosol] + H+ [cytosol] + Phosphate [cytosol]
   Genes: DLD14_RS09970 [WP_019233067_1] and ugpE [WP_019233068_1] and DLD14_RS09960 [WP_019233069_1] and DLD14_RS05510 [WP_019234789_1]

49. Sn-glycerol-3-phosphoserine transport via ABC system (periplasm) (G3PSabcpp)
   ATP [cytosol] + H2O [cytosol] + Glycerophosphoserine [periplasm] => ADP [cytosol] + Glycerophosphoserine [cytosol] + H+ [cytosol] + Phosphate [cytosol]
   Genes: DLD14_RS09970 [WP_019233067_1] and ugpE [WP_019233068_1] and DLD14_RS09960 [WP_019233069_1] and DLD14_RS05510 [WP_019234789_1]

50. D-galactose transport in via proton symport (periplasm) (GALt2pp)
   D-Galactose [periplasm] + H+ [periplasm] => D-Galactose [cytosol] + H+ [cytosol]
   Genes: DLD14_RS04770 [WP_019234077_1]

51. D-glucose transport in via proton symport (periplasm) (GLCt2pp)
   D-Glucose [periplasm] + H+ [periplasm] => D-Glucose [cytosol] + H+ [cytosol]
   Genes: DLD14_RS04770 [WP_019234077_1]

52. Sn-Glycerol 2-phosphate transport via ABC system (periplasm) (GLYC2Pabcpp)
   ATP [cytosol] + H2O [cytosol] + Glycerol 2-phosphate [periplasm] => ADP [cytosol] + Glycerol 2-phosphate [cytosol] + H+ [cytosol] + Phosphate [cytosol]
   Genes: DLD14_RS09970 [WP_019233067_1] and ugpE [WP_019233068_1] and DLD14_RS09960 [WP_019233069_1] and DLD14_RS05510 [WP_019234789_1]

53. Sn-Glycerol 3-phosphate transport via ABC system (periplasm) (GLYC3Pabcpp), EC 3.6.3.20
   ATP [cytosol] + H2O [cytosol] + Glycerol 3-phosphate [periplasm] => ADP [cytosol] + Glycerol 3-phosphate [cytosol] + H+ [cytosol] + Phosphate [cytosol]
   Genes: DLD14_RS09970 [WP_019233067_1] and ugpE [WP_019233068_1] and DLD14_RS09960 [WP_019233069_1] and DLD14_RS05510 [WP_019234789_1]

54. D-glycerate transport via proton symport, reversible (periplasm) (GLYCAt2rpp)
   (R)-Glycerate [periplasm] + H+ [periplasm] <=> (R)-Glycerate [cytosol] + H+ [cytosol]
   Genes: WP_019233793.1

55. Glycerol transport via channel (periplasm) (GLYCtpp)
   Glycerol [cytosol] <=> Glycerol [periplasm]
   Genes: none (spontaneous)

56. H2O transport via diffusion (periplasm) (H2Otpp)
   H2O [periplasm] <=> H2O [cytosol]
   Genes: none (spontaneous)

57. H2s transport (periplasm) (H2St1pp)
   Hydrogen sulfide [cytosol] => Hydrogen sulfide [periplasm]
   Genes: none (spontaneous)

58. H+/K+ gastric/non-gastric P-ATPase and ABC ATPase (periplasm) (HKtpp), EC 3.6.3.12
   ATP [cytosol] + H2O [cytosol] + Potassium [periplasm] => ADP [cytosol] + Potassium [cytosol] + Phosphate [cytosol] + H+ [periplasm]
   Genes: kdpC [WP_019234385_1] and kdpB [WP_019234386_1] and kdpA [WP_019234387_1]

59. 3-(3-hydroxyphenyl)propionate transport via proton symport, reversible (periplasm) (HPPPNt2rpp)
   3-(3-hydroxy-phenyl)propionate [periplasm] + H+ [periplasm] <=> 3-(3-hydroxy-phenyl)propionate [cytosol] + H+ [cytosol]
   Genes: DLD14_RS06465 [WP_019234976_1] or DLD14_RS08590 [WP_019235450_1]

60. L-isoleucine reversible transport via proton symport (periplasm) (ILEt2rpp)
   H+ [periplasm] + L-Isoleucine [periplasm] <=> H+ [cytosol] + L-Isoleucine [cytosol]

61. KDO(2)-lipid IV A transport via ABC system (periplasm) (K2L4Aabcpp)
   ATP [cytosol] + H2O [cytosol] + KDO(2)-lipid IV(A) [cytosol] => ADP [cytosol] + H+ [cytosol] + Phosphate [cytosol] + KDO(2)-lipid IV(A) [periplasm]
   Genes: msbA [WP_019233245_1] or DLD14_RS04375 [WP_019233997_1]

62. L-alanyl-D-glutamate transport in via proton symport (periplasm) (LALADGLUtpp)
   L-alanine-D-glutamate [periplasm] + H+ [periplasm] => L-alanine-D-glutamate [cytosol] + H+ [cytosol]
   Genes: DLD14_RS01835 [WP_019232894_1] or DLD14_RS11790 [WP_081595138_1]

63. L-alanyl-L-glutamate transport in via proton symport (periplasm) (LALALGLUtpp)
   L-alanine-L-glutamate [periplasm] + H+ [periplasm] => L-alanine-L-glutamate [cytosol] + H+ [cytosol]
   Genes: DLD14_RS01835 [WP_019232894_1] or DLD14_RS11790 [WP_081595138_1]

64. L-leucine reversible transport via proton symport (periplasm) (LEUt2rpp)
   H+ [periplasm] + L-Leucine [periplasm] <=> H+ [cytosol] + L-Leucine [cytosol]

65. Malate transport via proton symport (2 H) (periplasm) (MALt2_2pp)
   2 H+ [periplasm] + L-Malate [periplasm] => 2 H+ [cytosol] + L-Malate [cytosol]
   Genes: dctA [WP_019234963_1]

66. Methanol reversible transport via diffusion (periplasm) (MEOHtrpp)
   Methanol [periplasm] <=> Methanol [cytosol]
   Genes: none (spontaneous)

67. Manganese (Mn+2) transport in via proton symport (periplasm) (MNt2pp)
   H+ [periplasm] + Mn2+ [periplasm] => H+ [cytosol] + Mn2+ [cytosol]

68. Nickel transport out via antiport (periplasm) (NI2t4pp)
   Nickel [cytosol] + H+ [periplasm] + Potassium [periplasm] => H+ [cytosol] + Potassium [cytosol] + Nickel [periplasm]
   Genes: (DLD14_RS15150 [WP_019234320_1] and DLD14_RS00265 [WP_019235627_1] and DLD14_RS00260 [WP_019235628_1] and DLD14_RS00255 [WP_019235629_1]) or (DLD14_RS15150 [WP_019234320_1] and DLD14_RS00215 [WP_019235637_1] and WP_058388663.1 and WP_058388664.1)

69. Oxaloacetate transport via proton symport 2 H  periplasm (OAAt2_2pp)
   2 H+ [periplasm] + Oxaloacetate [periplasm] => 2 H+ [cytosol] + Oxaloacetate [cytosol]
   Genes: dctA [WP_019234963_1]

70. Orotate transport via proton symport (2 H) (periplasm) (OROTt2_2pp)
   2 H+ [periplasm] + Orotate [periplasm] => 2 H+ [cytosol] + Orotate [cytosol]
   Genes: dctA [WP_019234963_1]

71. Oxalate:Formate antiporter (periplasm) (OXFOt4pp)
   Formate [cytosol] + Oxalate [periplasm] <=> Oxalate [cytosol] + Formate [periplasm]

72. Phosphatidate transport via ABC system (n-C12:0, periplasm) (PA120abcpp)
   ATP [cytosol] + H2O [cytosol] + 1,2-didodecanoyl-sn-glycerol 3-phosphate [cytosol] => ADP [cytosol] + H+ [cytosol] + Phosphate [cytosol] + 1,2-didodecanoyl-sn-glycerol 3-phosphate [periplasm]
   Genes: msbA [WP_019233245_1] or DLD14_RS04375 [WP_019233997_1]

73. Phosphatidate transport via ABC system (n-C14:0, periplasm) (PA140abcpp)
   ATP [cytosol] + H2O [cytosol] + 1,2-ditetradecanoyl-sn-glycerol 3-phosphate [cytosol] => ADP [cytosol] + H+ [cytosol] + Phosphate [cytosol] + 1,2-ditetradecanoyl-sn-glycerol 3-phosphate [periplasm]
   Genes: msbA [WP_019233245_1] or DLD14_RS04375 [WP_019233997_1]

74. Phosphatidate transport via ABC system (n-C14:1, periplasm) (PA141abcpp)
   ATP [cytosol] + H2O [cytosol] + 1,2-ditetradec-7-enoyl-sn-glycerol 3-phosphate [cytosol] => ADP [cytosol] + H+ [cytosol] + Phosphate [cytosol] + 1,2-ditetradec-7-enoyl-sn-glycerol 3-phosphate [periplasm]
   Genes: msbA [WP_019233245_1] or DLD14_RS04375 [WP_019233997_1]

75. Phosphatidate transport via ABC system (n-C16:0, periplasm) (PA160abcpp)
   ATP [cytosol] + H2O [cytosol] + 1,2-dihexadecanoyl-sn-glycerol 3-phosphate [cytosol] => ADP [cytosol] + H+ [cytosol] + Phosphate [cytosol] + 1,2-dihexadecanoyl-sn-glycerol 3-phosphate [periplasm]
   Genes: msbA [WP_019233245_1] or DLD14_RS04375 [WP_019233997_1]

76. Phosphatidate transport via ABC system (n-C16:1, periplasm) (PA161abcpp)
   ATP [cytosol] + H2O [cytosol] + 1,2-dihexadec-9-enoyl-sn-glycerol 3-phosphate [cytosol] => ADP [cytosol] + H+ [cytosol] + Phosphate [cytosol] + 1,2-dihexadec-9-enoyl-sn-glycerol 3-phosphate [periplasm]
   Genes: msbA [WP_019233245_1] or DLD14_RS04375 [WP_019233997_1]

77. Phosphatidate transport via ABC system (n-C18:0, periplasm) (PA180abcpp)
   ATP [cytosol] + H2O [cytosol] + 1,2-dioctadecanoyl-sn-glycerol 3-phosphate [cytosol] => ADP [cytosol] + H+ [cytosol] + Phosphate [cytosol] + 1,2-dioctadecanoyl-sn-glycerol 3-phosphate [periplasm]
   Genes: msbA [WP_019233245_1] or DLD14_RS04375 [WP_019233997_1]

78. Phosphatidate transport via ABC system (n-C18:1, periplasm) (PA181abcpp)
   ATP [cytosol] + H2O [cytosol] + 1,2-dioctadec-11-enoyl-sn-glycerol 3-phosphate [cytosol] => ADP [cytosol] + H+ [cytosol] + Phosphate [cytosol] + 1,2-dioctadec-11-enoyl-sn-glycerol 3-phosphate [periplasm]
   Genes: msbA [WP_019233245_1] or DLD14_RS04375 [WP_019233997_1]

79. Phosphatidylethanolamine transport via ABC system (n-C12:0, periplasm) (PE120abcpp)
   ATP [cytosol] + H2O [cytosol] + Phosphatidylethanolamine (didodecanoyl, n-C12:0) [cytosol] => ADP [cytosol] + H+ [cytosol] + Phosphate [cytosol] + Phosphatidylethanolamine (didodecanoyl, n-C12:0) [periplasm]
   Genes: msbA [WP_019233245_1] or DLD14_RS04375 [WP_019233997_1]

80. Phosphatidylethanolamine transport via ABC system (n-C14:0, periplasm) (PE140abcpp)
   ATP [cytosol] + H2O [cytosol] + Phosphatidylethanolamine (ditetradecanoyl, n-C14:0) [cytosol] => ADP [cytosol] + H+ [cytosol] + Phosphate [cytosol] + Phosphatidylethanolamine (ditetradecanoyl, n-C14:0) [periplasm]
   Genes: msbA [WP_019233245_1] or DLD14_RS04375 [WP_019233997_1]

81. Phosphatidylethanolamine transport via ABC system (n-C14:1, periplasm) (PE141abcpp)
   ATP [cytosol] + H2O [cytosol] + Phosphatidylethanolamine (ditetradec-7-enoyl, n-C14:1) [cytosol] => ADP [cytosol] + H+ [cytosol] + Phosphate [cytosol] + Phosphatidylethanolamine (ditetradec-7-enoyl, n-C14:1) [periplasm]
   Genes: msbA [WP_019233245_1] or DLD14_RS04375 [WP_019233997_1]

82. Phosphatidylethanolamine transport via ABC system (n-C16:0, periplasm) (PE160abcpp)
   ATP [cytosol] + H2O [cytosol] + Phosphatidylethanolamine (dihexadecanoyl, n-C16:0) [cytosol] => ADP [cytosol] + H+ [cytosol] + Phosphate [cytosol] + Phosphatidylethanolamine (dihexadecanoyl, n-C16:0) [periplasm]
   Genes: msbA [WP_019233245_1] or DLD14_RS04375 [WP_019233997_1]

83. Phosphatidylethanolamine transport via ABC system (n-C16:1, periplasm) (PE161abcpp)
   ATP [cytosol] + H2O [cytosol] + Phosphatidylethanolamine (dihexadec-9enoyl, n-C16:1) [cytosol] => ADP [cytosol] + H+ [cytosol] + Phosphate [cytosol] + Phosphatidylethanolamine (dihexadec-9enoyl, n-C16:1) [periplasm]
   Genes: msbA [WP_019233245_1] or DLD14_RS04375 [WP_019233997_1]

84. Phosphatidylethanolamine transport via ABC system (n-C18:0, periplasm) (PE180abcpp)
   ATP [cytosol] + H2O [cytosol] + Phosphatidylethanolamine (dioctadecanoyl, n-C18:0) [cytosol] => ADP [cytosol] + H+ [cytosol] + Phosphate [cytosol] + Phosphatidylethanolamine (dioctadecanoyl, n-C18:0) [periplasm]
   Genes: msbA [WP_019233245_1] or DLD14_RS04375 [WP_019233997_1]

85. Phosphatidylethanolamine transport via ABC system (n-C18:1, periplasm) (PE181abcpp)
   ATP [cytosol] + H2O [cytosol] + Phosphatidylethanolamine (dioctadec-11-enoyl, n-C18:1) [cytosol] => ADP [cytosol] + H+ [cytosol] + Phosphate [cytosol] + Phosphatidylethanolamine (dioctadec-11-enoyl, n-C18:1) [periplasm]
   Genes: msbA [WP_019233245_1] or DLD14_RS04375 [WP_019233997_1]

86. Phosphatidylglycerol transport via ABC system (n-C12:0, periplasm) (PG120abcpp)
   ATP [cytosol] + H2O [cytosol] + Phosphatidylglycerol (didodecanoyl, n-C12:0) [cytosol] => ADP [cytosol] + H+ [cytosol] + Phosphate [cytosol] + Phosphatidylglycerol (didodecanoyl, n-C12:0) [periplasm]
   Genes: msbA [WP_019233245_1] or DLD14_RS04375 [WP_019233997_1]

87. Phosphatidylglycerol transport via ABC system (n-C14:0, periplasm) (PG140abcpp)
   ATP [cytosol] + H2O [cytosol] + Phosphatidylglycerol (ditetradecanoyl, n-C14:0) [cytosol] => ADP [cytosol] + H+ [cytosol] + Phosphate [cytosol] + Phosphatidylglycerol (ditetradecanoyl, n-C14:0) [periplasm]
   Genes: msbA [WP_019233245_1] or DLD14_RS04375 [WP_019233997_1]

88. Phosphatidylglycerol transport via ABC system (n-C14:1, periplasm) (PG141abcpp)
   ATP [cytosol] + H2O [cytosol] + Phosphatidylglycerol (ditetradec-7-enoyl, n-C14:1) [cytosol] => ADP [cytosol] + H+ [cytosol] + Phosphate [cytosol] + Phosphatidylglycerol (ditetradec-7-enoyl, n-C14:1) [periplasm]
   Genes: msbA [WP_019233245_1] or DLD14_RS04375 [WP_019233997_1]

89. Phosphatidylglycerol transport via ABC system (n-C16:0, periplasm) (PG160abcpp)
   ATP [cytosol] + H2O [cytosol] + Phosphatidylglycerol (dihexadecanoyl, n-C16:0) [cytosol] => ADP [cytosol] + H+ [cytosol] + Phosphate [cytosol] + Phosphatidylglycerol (dihexadecanoyl, n-C16:0) [periplasm]
   Genes: msbA [WP_019233245_1] or DLD14_RS04375 [WP_019233997_1]

90. Phosphatidylglycerol transport via ABC system (n-C16:1, periplasm) (PG161abcpp)
   ATP [cytosol] + H2O [cytosol] + Phosphatidylglycerol (dihexadec-9-enoyl, n-C16:1) [cytosol] => ADP [cytosol] + H+ [cytosol] + Phosphate [cytosol] + Phosphatidylglycerol (dihexadec-9-enoyl, n-C16:1) [periplasm]
   Genes: msbA [WP_019233245_1] or DLD14_RS04375 [WP_019233997_1]

91. Phosphatidylglycerol transport via ABC system (n-C18:0, periplasm) (PG180abcpp)
   ATP [cytosol] + H2O [cytosol] + Phosphatidylglycerol (dioctadecanoyl, n-C18:0) [cytosol] => ADP [cytosol] + H+ [cytosol] + Phosphate [cytosol] + Phosphatidylglycerol (dioctadecanoyl, n-C18:0) [periplasm]
   Genes: msbA [WP_019233245_1] or DLD14_RS04375 [WP_019233997_1]

92. Phosphatidylglycerol transport via ABC system (n-C18:1, periplasm) (PG181abcpp)
   ATP [cytosol] + H2O [cytosol] + Phosphatidylglycerol (dioctadec-11-enoyl, n-C18:1) [cytosol] => ADP [cytosol] + H+ [cytosol] + Phosphate [cytosol] + Phosphatidylglycerol (dioctadec-11-enoyl, n-C18:1) [periplasm]
   Genes: msbA [WP_019233245_1] or DLD14_RS04375 [WP_019233997_1]

93. Phosphatidylglycerophosphate transport via ABC system (n-C12:0, periplasm) (PGP120abcpp)
   ATP [cytosol] + H2O [cytosol] + Phosphatidylglycerophosphate (didodecanoyl, n-C12:0) [cytosol] => ADP [cytosol] + H+ [cytosol] + Phosphate [cytosol] + Phosphatidylglycerophosphate (didodecanoyl, n-C12:0) [periplasm]
   Genes: msbA [WP_019233245_1] or DLD14_RS04375 [WP_019233997_1]

94. Phosphatidylglycerophosphate transport via ABC system (n-C14:0, periplasm) (PGP140abcpp)
   ATP [cytosol] + H2O [cytosol] + Phosphatidylglycerophosphate (ditetradecanoyl, n-C14:0) [cytosol] => ADP [cytosol] + H+ [cytosol] + Phosphate [cytosol] + Phosphatidylglycerophosphate (ditetradecanoyl, n-C14:0) [periplasm]
   Genes: msbA [WP_019233245_1] or DLD14_RS04375 [WP_019233997_1]

95. Phosphatidylglycerophosphate transport via ABC system (n-C14:1, periplasm) (PGP141abcpp)
   ATP [cytosol] + H2O [cytosol] + Phosphatidylglycerophosphate (ditetradec-7-enoyl, n-C14:1) [cytosol] => ADP [cytosol] + H+ [cytosol] + Phosphate [cytosol] + Phosphatidylglycerophosphate (ditetradec-7-enoyl, n-C14:1) [periplasm]
   Genes: msbA [WP_019233245_1] or DLD14_RS04375 [WP_019233997_1]

96. Phosphatidylglycerophosphate transport via ABC system (n-C16:0, periplasm) (PGP160abcpp)
   ATP [cytosol] + H2O [cytosol] + Phosphatidylglycerophosphate (dihexadecanoyl, n-C16:0) [cytosol] => ADP [cytosol] + H+ [cytosol] + Phosphate [cytosol] + Phosphatidylglycerophosphate (dihexadecanoyl, n-C16:0) [periplasm]
   Genes: msbA [WP_019233245_1] or DLD14_RS04375 [WP_019233997_1]

97. Phosphatidylglycerophosphate transport via ABC system (n-C16:1, periplasm) (PGP161abcpp)
   ATP [cytosol] + H2O [cytosol] + Phosphatidylglycerophosphate (dihexadec-9-enoyl, n-C16:1) [cytosol] => ADP [cytosol] + H+ [cytosol] + Phosphate [cytosol] + Phosphatidylglycerophosphate (dihexadec-9-enoyl, n-C16:1) [periplasm]
   Genes: msbA [WP_019233245_1] or DLD14_RS04375 [WP_019233997_1]

98. Phosphatidylglycerophosphate transport via ABC system (n-C18:0, periplasm) (PGP180abcpp)
   ATP [cytosol] + H2O [cytosol] + Phosphatidylglycerophosphate (dioctadecanoyl, n-C18:0) [cytosol] => ADP [cytosol] + H+ [cytosol] + Phosphate [cytosol] + Phosphatidylglycerophosphate (dioctadecanoyl, n-C18:0) [periplasm]
   Genes: msbA [WP_019233245_1] or DLD14_RS04375 [WP_019233997_1]

99. Phosphatidylglycerophosphate transport via ABC system (n-C18:1, periplasm) (PGP181abcpp)
   ATP [cytosol] + H2O [cytosol] + Phosphatidylglycerophosphate (dioctadec-11-enoyl, n-C18:1) [cytosol] => ADP [cytosol] + H+ [cytosol] + Phosphate [cytosol] + Phosphatidylglycerophosphate (dioctadec-11-enoyl, n-C18:1) [periplasm]
   Genes: msbA [WP_019233245_1] or DLD14_RS04375 [WP_019233997_1]

100. Na+/Propionate symporter (periplasm) (PPAt4pp)
   Sodium [periplasm] + Propionate (n-C3:0) [periplasm] => Sodium [cytosol] + Propionate (n-C3:0) [cytosol]

101. L-Prolinylglycine (Pro-Gly) transport via ABC system (periplasm) (PROGLYabcpp)
   ATP [cytosol] + H2O [cytosol] + L-Prolinylglycine [periplasm] => ADP [cytosol] + H+ [cytosol] + Phosphate [cytosol] + L-Prolinylglycine [cytosol]

102. L-proline reversible transport via proton symport (periplasm) (PROt2rpp)
   H+ [periplasm] + L-Proline [periplasm] <=> H+ [cytosol] + L-Proline [cytosol]
   Genes: DLD14_RS04795 [WP_019234083_1] or DLD14_RS00745 [WP_019234483_1]

103. L-serine reversible transport via proton symport (periplasm) (SERt2rpp)
   H+ [periplasm] + L-Serine [periplasm] <=> H+ [cytosol] + L-Serine [cytosol]
   Genes: DLD14_RS15795 [WP_019232952_1]

104. Spermidine transport out via proton antiport (periplasm) (SPMDt3pp)
   Spermidine [cytosol] + H+ [periplasm] => H+ [cytosol] + Spermidine [periplasm]
   Genes: DLD14_RS18355 [WP_019234202_1]

105. Succinate transport via proton symport (2 H) (periplasm) (SUCCt2_2pp)
   2 H+ [periplasm] + Succinate [periplasm] => 2 H+ [cytosol] + Succinate [cytosol]
   Genes: dctA [WP_019234963_1]

106. L-tyrosine reversible transport via proton symport (periplasm) (TYRt2rpp)
   H+ [periplasm] + L-Tyrosine [periplasm] <=> H+ [cytosol] + L-Tyrosine [cytosol]
   Genes: DLD14_RS15225 [WP_019234304_1] or DLD14_RS15220 [WP_040522869_1]

107. UHBZ1t LPAREN pp RPAREN (UHBZ1t_pp)
   H+ [periplasm] + 4-Hydroxybenzoate [periplasm] <=> 4-Hydroxybenzoate [cytosol] + H+ [cytosol]
   Genes: DLD14_RS08590 [WP_019235450_1]

108. L-valine reversible transport via proton symport (periplasm) (VALt2rpp)
   H+ [periplasm] + L-Valine [periplasm] <=> H+ [cytosol] + L-Valine [cytosol]

109. Zinc transport out via antiport (periplasm) (ZN2t4pp)
   Zinc [cytosol] + H+ [periplasm] + Potassium [periplasm] => H+ [cytosol] + Potassium [cytosol] + Zinc [periplasm]
   Genes: (DLD14_RS15150 [WP_019234320_1] and DLD14_RS00265 [WP_019235627_1] and DLD14_RS00260 [WP_019235628_1] and DLD14_RS00255 [WP_019235629_1]) or (DLD14_RS15150 [WP_019234320_1] and DLD14_RS00215 [WP_019235637_1] and WP_058388663.1 and WP_058388664.1)

110. 4-aminobutyrate transport in via proton symport (periplasm) (ABUTt2pp)
   4-Aminobutanoate [periplasm] + H+ [periplasm] => 4-Aminobutanoate [cytosol] + H+ [cytosol]

111. 4-aminobutyrate/glutamate antiport (periplasm) (GLUABUTt7pp)
   4-Aminobutanoate [cytosol] + L-Glutamate [periplasm] <=> L-Glutamate [cytosol] + 4-Aminobutanoate [periplasm]
   Genes: DLD14_RS17085 [WP_019233447_1]

112. Arginine/agmatine antiport (periplasm) (ARGAGMt7pp)
   Agmatine [cytosol] + L-Arginine [periplasm] <=> L-Arginine [cytosol] + Agmatine [periplasm]
   Genes: DLD14_RS08415 [WP_019235488_1]

113. L-arginine transport out via proton antiport (cytoplasm to periplasm) (ARGt3pp)
   L-Arginine [cytosol] + H+ [periplasm] => H+ [cytosol] + L-Arginine [periplasm]
   Genes: DLD14_RS02380 [WP_019232781_1]

114. Arsenate reversible transport via symport (periplasm) (ASO4rt2rpp)
   H+ [periplasm] + Arsenate [periplasm] <=> Arsenate [cytosol] + H+ [cytosol]
   Genes: DLD14_RS02720 [WP_019232714_1]

115. Arsenate transporter via sodium antiport (periplasm) (ASO4t4pp)
   Arsenate [cytosol] + Sodium [periplasm] => Sodium [cytosol] + Arsenate [periplasm]
   Genes: WP_058388676.1

116. D-carnitine outward transport (H+ antiport) (CRNDt2rpp)
   D-Carnitine [periplasm] + H+ [periplasm] <=> D-Carnitine [cytosol] + H+ [cytosol]
   Genes: DLD14_RS04795 [WP_019234083_1] or DLD14_RS00745 [WP_019234483_1]

117. L-carnitine/D-carnitine antiporter (periplasm) (CRNt8pp)
   D-Carnitine [cytosol] + L-Carnitine [periplasm] => L-Carnitine [cytosol] + D-Carnitine [periplasm]

118. L-cysteine uptake via ABC system (periplasm) (CYSabcpp), EC 3.6.3.21
   ATP [cytosol] + H2O [cytosol] + L-Cysteine [periplasm] => ADP [cytosol] + L-Cysteine [cytosol] + H+ [cytosol] + Phosphate [cytosol]

119. L-cysteine export via facilitated transport (CYStpp)
   L-Cysteine [cytosol] => L-Cysteine [periplasm]
   Genes: DLD14_RS00820 [WP_040523005_1]

120. D-arabinose transport via proton symport (periplasm) (DARBt2rpp)
   H+ [periplasm] + D Arabinose [periplasm] => H+ [cytosol] + D Arabinose [cytosol]
   Genes: DLD14_RS15900 [WP_019233628_1] or DLD14_RS04770 [WP_019234077_1]

121. D-arabinose transport via proton antiport (periplasm) (DARBt3ipp)
   H+ [periplasm] + D Arabinose [cytosol] => H+ [cytosol] + D Arabinose [periplasm]

122. Iron (II) transport via ABC system (GTP) (periplasm) (FE2Gabcpp)
   GTP [cytosol] + H2O [cytosol] + Fe2+ [periplasm] => Fe2+ [cytosol] + GDP [cytosol] + H+ [cytosol] + Phosphate [cytosol]
   Genes: hflX [WP_019232693_1]

123. Iron(II) transport out via antiport (periplasm) (FE2t4pp)
   Fe2+ [cytosol] + H+ [periplasm] + Potassium [periplasm] => H+ [cytosol] + Potassium [cytosol] + Fe2+ [periplasm]
   Genes: (DLD14_RS15150 [WP_019234320_1] and DLD14_RS00265 [WP_019235627_1] and DLD14_RS00260 [WP_019235628_1] and DLD14_RS00255 [WP_019235629_1]) or (DLD14_RS15150 [WP_019234320_1] and DLD14_RS00215 [WP_019235637_1] and WP_058388663.1 and WP_058388664.1)

124. Indole transport via proton symport, irreversible (periplasm) (INDOLEt2pp)
   H+ [cytosol] + Indole [cytosol] => H+ [periplasm] + Indole [periplasm]
   Genes: WP_019232650.1 or DLD14_RS17260 [WP_019233412_1] or (DLD14_RS03035 [WP_019232649_1] and WP_019232650.1) or (DLD14_RS03035 [WP_019232649_1] and WP_019232650.1 and DLD14_RS07385 [WP_019233784_1])

125. Indole transport via proton symport, reversible (periplasm) (INDOLEt2rpp)
   H+ [periplasm] + Indole [periplasm] <=> H+ [cytosol] + Indole [cytosol]

126. L-lysine transport in via proton symport (periplasm) (LYSt2pp)
   H+ [periplasm] + L-Lysine [periplasm] => H+ [cytosol] + L-Lysine [cytosol]
   Genes: WP_019234281.1

127. L-lysine transport out via proton antiport (cytoplasm to periplasm) (LYSt3pp)
   L-Lysine [cytosol] + H+ [periplasm] => H+ [cytosol] + L-Lysine [periplasm]
   Genes: DLD14_RS02380 [WP_019232781_1] or WP_019233567.1

Genes: DLD14_RS08590, DLD14_RS15430, DLD14_RS11665, dctA, DLD14_RS09555, DLD14_RS04770, DLD14_RS08415, DLD14_RS02380, WP_058388676.1, DLD14_RS02720, WP_014845097.1, DLD14_RS15150, DLD14_RS00265, DLD14_RS00260, DLD14_RS00255, DLD14_RS00215, WP_058388663.1, WP_058388664.1, DLD14_RS04795, DLD14_RS00745, DLD14_RS14045, DLD14_RS00820, DLD14_RS10625, DLD14_RS15900, hflX, DLD14_RS09970, ugpE, DLD14_RS09960, DLD14_RS05510, DLD14_RS17085, WP_019233793.1, kdpC, kdpB, kdpA, DLD14_RS06465, WP_019232650.1, DLD14_RS17260, DLD14_RS03035, DLD14_RS07385, msbA, DLD14_RS04375, DLD14_RS01835, DLD14_RS11790, WP_019234281.1, WP_019233567.1, DLD14_RS15795, DLD14_RS18355, DLD14_RS15225, DLD14_RS15220